A KEGG organism pathway
Organism: Mycolicibacterium fortuitum (Prokaryotes > Bacteria > Actinomycetota > Mycolicibacterium)
Genes are placed on KEGG's reference pathway by orthology. The organism may not use every step.

## Genes
XA26_11130: Alpha-methylacyl-CoA racemase [K01796; EC 5.1.99.4]
XA26_46180: Alpha-methylacyl-CoA racemase [K01796; EC 5.1.99.4]
XA26_38850: Acyl-coenzyme [K00232; EC 1.3.3.6]
XA26_21840: Long-chain-fatty-acid--CoA ligase [K01897; EC 6.2.1.3]
XA26_37020: Long-chain-fatty-acid--CoA ligase [K01897; EC 6.2.1.3]
XA26_42690: 4-coumarate--CoA ligase 1 [K01897; EC 6.2.1.3]
XA26_57820: Long-chain-fatty-acid--CoA ligase [K01897; EC 6.2.1.3]
XA26_19500: NADH pyrophosphatase [K03426; EC 3.6.1.22]
XA26_38000: Flavoprotein [K00803; EC 2.5.1.26]
XA26_17270: Isocitrate dehydrogenase [K00031; EC 1.1.1.42]
XA26_20700: Hydroxymethylglutaryl-CoA lyase [K01640; EC 4.1.3.4]
XA26_04290: Catalase [K03781; EC 1.11.1.6]
XA26_16330: Catalase [K03781; EC 1.11.1.6]
XA26_28820: Catalase [K03781; EC 1.11.1.6]
XA26_08630: Superoxide dismutase [Cu-Zn] precursor [K04565; EC 1.15.1.1]
XA26_58210: Superoxide dismutase [K04564; EC 1.15.1.1]

The pathway described above: Peroxisome - Mycolicibacterium fortuitum
KEGG pathway mft04146
Class: Cellular Processes > Transport and catabolism
